A KEGG organism pathway
Organism: Haliotis cracherodii (black abalone) (Eukaryotes > Animals > other Protostomes > Mollusks)
The steps and any description are KEGG's general ones. This genome's genes are matched to them by orthology.
Only part of this genome's gene assignments is listed here.

[Reactions]
Phenylpyruvate <=> L-Phenylalanine. L-Phenylalanine + 2-Oxoglutarate <=> Phenylpyruvate + L-Glutamate (R00694, EC 2.6.1.1, 2.6.1.5). Catalysed by tyrosine aminotransferase: 139453973; aspartate aminotransferase, cytoplasmic: 139452348; aspartate aminotransferase, mitochondrial: 139454323.
3-(4-Hydroxyphenyl)pyruvate <=> L-Tyrosine. L-Tyrosine + 2-Oxoglutarate <=> 3-(4-Hydroxyphenyl)pyruvate + L-Glutamate (R00734, EC 2.6.1.1, 2.6.1.5). Catalysed by tyrosine aminotransferase: 139453973; aspartate aminotransferase, cytoplasmic: 139452348; aspartate aminotransferase, mitochondrial: 139454323.
L-Phenylalanine => Phenylpyruvate. L-Phenylalanine + H2O + Oxygen <=> Phenylpyruvate + Ammonia + Hydrogen peroxide (R00689, EC 1.4.3.2). Catalysed by L-amino-acid oxidase: 139468855.
L-Phenylalanine => L-Tyrosine. Tetrahydrobiopterin + L-Phenylalanine + Oxygen <=> Dihydrobiopterin + L-Tyrosine + H2O (R01795, EC 1.14.16.1). Catalysed by phenylalanine-4-hydroxylase: 139473635.
L-Tyrosine => 3-(4-Hydroxyphenyl)pyruvate. L-Tyrosine + H2O + Oxygen <=> 3-(4-Hydroxyphenyl)pyruvate + Ammonia + Hydrogen peroxide (R00729, EC 1.4.3.2). Catalysed by L-amino-acid oxidase: 139468855.

This pathway is Phenylalanine, tyrosine and tryptophan biosynthesis - Haliotis cracherodii (black abalone).
KEGG pathway hcra00400
Class: Metabolism > Amino acid metabolism
